Glycine biosynthesis in Streptomyces triticirhizae

Class: Amino-acid biosynthesis. Proteins placed by automatic annotation (unreviewed entries).

Sub-pathway: glycine from L-serine
Step 1 of 1: glycine hydroxymethyltransferase (EC 2.1.2.1). Genes: glyA (EBN88_26845, A0A3M2KYR9)
  (6R)-5,10-methylene-5,6,7,8-tetrahydrofolate + glycine + H2O = (6S)-5,6,7,8-tetrahydrofolate + L-serine [RHEA:15481]
